Organism: Chryseobacterium pennae. Proteins placed by automatic annotation (unreviewed entries).

Sub-pathway: 3-deoxy-D-manno-octulosonate from D-ribulose 5-phosphate
Step 2 of 3: 3-deoxy-8-phosphooctulonate synthase (EC 2.5.1.55). Genes: DRF65_14385 (A0A3D9C7C3)
  D-arabinose 5-phosphate + phosphoenolpyruvate + H2O = 3-deoxy-alpha-D-manno-2-octulosonate-8-phosphate + phosphate [RHEA:14053]

Pathway: 3-deoxy-D-manno-octulosonate biosynthesis (carbohydrate biosynthesis) in Chryseobacterium pennae.
